Vitamin B6 metabolism - Streptomyces profundus
KEGG pathway sprf00750
Organism: Streptomyces profundus (Prokaryotes > Bacteria > Actinomycetota > Streptomyces)
The steps and any description are KEGG's general ones. This genome's genes are matched to them by orthology.
Class: Metabolism > Metabolism of cofactors and vitamins

[Reactions]
* 2-Oxo-3-hydroxy-4-phosphobutanoate <=> O-Phospho-4-hydroxy-L-threonine. O-Phospho-4-hydroxy-L-threonine + 2-Oxoglutarate <=> 2-Oxo-3-hydroxy-4-phosphobutanoate + L-Glutamate (R05085, EC 2.6.1.52). Catalysed by phosphoserine aminotransferase: serC (K4G22_17420).
* Pyridoxine phosphate => Pyridoxal phosphate. Pyridoxine phosphate + Oxygen <=> Hydrogen peroxide + Pyridoxal phosphate (R00278, EC 1.4.3.5). Catalysed by pyridoxamine 5'-phosphate oxidase: K4G22_12075, pdxH (K4G22_17480).
* D-Ribose 5-phosphate + D-Glyceraldehyde 3-phosphate + L-Glutamine => Pyridoxal phosphate. D-Ribose 5-phosphate + D-Glyceraldehyde 3-phosphate + L-Glutamine <=> Pyridoxal phosphate + L-Glutamate + 3 H2O + Orthophosphate (R10089, EC 4.3.3.6). Catalysed by pyridoxal 5'-phosphate synthase pdxS subunit: pdxS (K4G22_01605); pyridoxal 5'-phosphate synthase pdxT subunit: pdxT (K4G22_01600).
* O-Phospho-4-hydroxy-L-threonine => 4-Hydroxy-L-threonine. O-Phospho-4-hydroxy-L-threonine + H2O <=> 4-Hydroxy-L-threonine + Orthophosphate (R05086, EC 4.2.3.1). Catalysed by threonine synthase: thrC (K4G22_07280), thrC (K4G22_17050), K4G22_26450.
* Pyridoxine <=> Pyridoxal. Pyridoxine + NADP+ <=> Pyridoxal + NADPH + H+ (R01708, EC 1.1.1.65). Catalysed by pyridoxine 4-dehydrogenase: K4G22_06480, K4G22_29245.
* Pyridoxine <=> Pyridoxal. Pyridoxine + Oxygen <=> Pyridoxal + Hydrogen peroxide (R01711, EC 1.4.3.5). Catalysed by pyridoxamine 5'-phosphate oxidase: K4G22_12075, pdxH.
* Pyridoxamine phosphate => Pyridoxal phosphate. Pyridoxamine phosphate + H2O + Oxygen <=> Pyridoxal phosphate + Ammonia + Hydrogen peroxide (R00277, EC 1.4.3.5). Catalysed by pyridoxamine 5'-phosphate oxidase: K4G22_12075, pdxH.
* Pyridoxamine <=> Pyridoxal. Pyridoxamine + H2O + Oxygen <=> Pyridoxal + Ammonia + Hydrogen peroxide (R01710, EC 1.4.3.5). Catalysed by pyridoxamine 5'-phosphate oxidase: K4G22_12075, pdxH.

[Modules complete in this genome]
* Pyridoxal phosphate biosynthesis, R5P + glyceraldehyde-3P + glutamine => pyridoxal-P (M00916)
